Inositol phosphate metabolism - Xanthomonas dyei
KEGG pathway xdy00562
Organism: Xanthomonas dyei (Prokaryotes > Bacteria > other Gammaproteobacteria > Xanthomonas)
Genes are placed on KEGG's reference pathway by orthology. The organism may not use every step.
Class: Metabolism > Carbohydrate metabolism

## Reactions
  1D-myo-Inositol 3-phosphate => myo-Inositol. 1D-myo-Inositol 3-phosphate + H2O <=> myo-Inositol + Orthophosphate (R01187, EC 3.1.3.25). Catalysed by myo-inositol-1(or 4)-monophosphatase: NYR95_12900.
  1-Phosphatidyl-D-myo-inositol => Inositol 1-phosphate. 1-Phosphatidyl-D-myo-inositol + H2O <=> Inositol 1-phosphate + 1,2-Diacyl-sn-glycerol (R03332, EC 3.1.4.3). Catalysed by phospholipase C: NYR95_05810, NYR95_16680.
  Inositol 1-phosphate => myo-Inositol. Inositol 1-phosphate + H2O <=> myo-Inositol + Orthophosphate (R01185, EC 3.1.3.25). Catalysed by myo-inositol-1(or 4)-monophosphatase: NYR95_12900.
  3-Oxopropanoate => Acetyl-CoA. 3-Oxopropanoate + CoA + NAD+ <=> Acetyl-CoA + CO2 + NADH + H+ (R00705, EC 1.2.1.18, 1.2.1.27). Catalysed by malonate-semialdehyde dehydrogenase (acetylating) / methylmalonate-semialdehyde dehydrogenase: NYR95_07645.
  3-Oxopropanoate => Acetyl-CoA. 3-Oxopropanoate + CoA + NADP+ <=> Acetyl-CoA + CO2 + NADPH + H+ (R00706, EC 1.2.1.18). Catalysed by malonate-semialdehyde dehydrogenase (acetylating) / methylmalonate-semialdehyde dehydrogenase: NYR95_07645.
  Glycerone phosphate => D-Glyceraldehyde 3-phosphate. D-Glyceraldehyde 3-phosphate <=> Glycerone phosphate (R01015, EC 5.3.1.1). Catalysed by triosephosphate isomerase (TIM): tpiA (NYR95_14635).
  myo-Inositol 4-phosphate => myo-Inositol. myo-Inositol 4-phosphate + H2O <=> myo-Inositol + Orthophosphate (R01186, EC 3.1.3.25). Catalysed by myo-inositol-1(or 4)-monophosphatase: NYR95_12900.
  Phytic acid => D-myo-Inositol 1,2,4,5,6-pentakisphosphate. Phytic acid + H2O <=> D-myo-Inositol 1,2,4,5,6-pentakisphosphate + Orthophosphate (R03371, EC 3.1.3.8). Catalysed by 3-phytase: NYR95_13785.
  Phytic acid => Inositol 1,2,3,5,6-pentakisphosphate. Phytic acid + H2O <=> Inositol 1,2,3,5,6-pentakisphosphate + Orthophosphate (R03372, EC 3.1.3.26). Catalysed by 4-phytase / acid phosphatase: NYR95_04835, NYR95_06630.
